Organism: Isorropodon fossajaponicum endosymbiont JTNG4, genome GCF_016592615.1 (Gammaproteobacteria); 1 of 3 orthologous groups of one pathway present.

- ThrC, Threonine synthase (COG0498; EC 4.2.3.1): CVFO_RS01030 (WP_201339748.1, 354 aa)
Not found in this genome: ThrB (COG0083), SrkA (COG2334)

Pathway or system: Threonine biosynthesis.
